Tetrahydrobiopterin biosynthesis in Phaetusa simplex

Class: Cofactor biosynthesis. Proteins placed by automatic annotation (unreviewed entries).

Other members. Genes: Pts (PHASIM_R06481, A0A7L4B3V0)
